Photosynthesis - Achromobacter ruhlandii SCCH3:ACH 33-1365
KEGG pathway aruh00195
Organism: Achromobacter ruhlandii SCCH3:ACH 33-1365
Derived from the reference map by orthology, which does not show that the pathway is active here.
Only part of this genome's gene assignments is listed here.
Class: Metabolism > Energy metabolism

Genes
* atpE (AruCF_5335): F-type H+-transporting ATPase subunit c [K02110]
* atpA (AruCF_5332): F-type H+/Na+-transporting ATPase subunit alpha [K02111; EC 7.1.2.2, 7.2.2.1]
* atpD (AruCF_5330): F-type H+/Na+-transporting ATPase subunit beta [K02112; EC 7.1.2.2, 7.2.2.1]
* atpC (AruCF_5329): F-type H+-transporting ATPase subunit epsilon [K02114]

Modules complete in this genome
* F-type ATPase, prokaryotes and chloroplasts (M00157)
